Folate biosynthesis - Algicella marina
KEGG pathway amaq00790
Organism: Algicella marina (Prokaryotes > Bacteria > Alphaproteobacteria > Algicella)
Derived from the reference map by orthology, which does not show that the pathway is active here.
Class: Metabolism > Metabolism of cofactors and vitamins

Molybdenum cofactor biosynthesis, GTP => molybdenum cofactor (module M00880, complete in this genome)
1) GTP => (8S)-3',8-Cyclo-7,8-dihydroguanosine 5'-triphosphate. GTP + S-Adenosyl-L-methionine + Reduced acceptor <=> (8S)-3',8-Cyclo-7,8-dihydroguanosine 5'-triphosphate + 5'-Deoxyadenosine + L-Methionine + Acceptor (R09394, EC 4.1.99.22). Catalysed by GTP 3',8-cyclase: moaA (GO499_08895).
2) (8S)-3',8-Cyclo-7,8-dihydroguanosine 5'-triphosphate => Precursor Z. (8S)-3',8-Cyclo-7,8-dihydroguanosine 5'-triphosphate + H2O <=> Precursor Z + Diphosphate (R11372, EC 4.6.1.17). Catalysed by cyclic pyranopterin monophosphate synthase: moaC (GO499_05735).
3) Precursor Z => Molybdopterin. Precursor Z + 2 Thiocarboxy-[sulfur-carrier protein] <=> Molybdopterin + 2 Sulfur-carrier protein (R09395, EC 2.8.1.12). Catalysed by molybdopterin synthase catalytic subunit: GO499_12530.
4) Molybdopterin => Adenylated molybdopterin. ATP + Molybdopterin <=> Diphosphate + Adenylated molybdopterin (R09726, EC 2.7.7.75). Catalysed by molybdopterin adenylyltransferase: moaB (GO499_19295).
5) Adenylated molybdopterin => Molybdoenzyme molybdenum cofactor. Adenylated molybdopterin + Molybdate <=> Molybdoenzyme molybdenum cofactor + AMP + H2O (R09735, EC 2.10.1.1). Catalysed by molybdopterin molybdotransferase: GO499_05730, GO499_18400.

Tetrahydrofolate biosynthesis, GTP => THF (module M00126, partly present)
1) GTP => Formamidopyrimidine nucleoside triphosphate. GTP + H2O <=> Formamidopyrimidine nucleoside triphosphate (R00428, EC 3.5.4.16). Catalysed by GTP cyclohydrolase IA: folE (GO499_03285).
2) Formamidopyrimidine nucleoside triphosphate => 2,5-Diaminopyrimidine nucleoside triphosphate. Formamidopyrimidine nucleoside triphosphate + H2O <=> 2,5-Diaminopyrimidine nucleoside triphosphate + Formate (R05046, EC 3.5.4.16). Catalysed by GTP cyclohydrolase IA: folE.
3) 2,5-Diaminopyrimidine nucleoside triphosphate <=> 2,5-Diamino-6-(5'-triphosphoryl-3',4'-trihydroxy-2'-oxopentyl)-amino-4-oxopyrimidine (R05048, EC 3.5.4.16). Catalysed by GTP cyclohydrolase IA: folE.
4) 2,5-Diamino-6-(5'-triphosphoryl-3',4'-trihydroxy-2'-oxopentyl)-amino-4-oxopyrimidine => 7,8-Dihydroneopterin 3'-triphosphate. 7,8-Dihydroneopterin 3'-triphosphate + H2O <=> 2,5-Diamino-6-(5'-triphosphoryl-3',4'-trihydroxy-2'-oxopentyl)-amino-4-oxopyrimidine (R04639, EC 3.5.4.16). Catalysed by GTP cyclohydrolase IA: folE.
5) 7,8-Dihydroneopterin 3'-triphosphate => Dihydroneopterin phosphate. Reaction R04638. No gene is listed for this step.
6) Dihydroneopterin phosphate => 7,8-Dihydroneopterin. Reaction R04621. No gene is listed for this step.
* Alternative to steps 5-6: 7,8-Dihydroneopterin 3'-triphosphate => 7,8-Dihydroneopterin. 7,8-Dihydroneopterin 3'-triphosphate + 3 H2O <=> 7,8-Dihydroneopterin + 3 Orthophosphate (R04620, EC 3.1.3.1). Catalysed by alkaline phosphatase D: GO499_04435.
7) 7,8-Dihydroneopterin => 6-(Hydroxymethyl)-7,8-dihydropterin. 7,8-Dihydroneopterin <=> Glycolaldehyde + 6-(Hydroxymethyl)-7,8-dihydropterin (R03504, EC 4.1.2.25). Catalysed by 7,8-dihydroneopterin aldolase/epimerase/oxygenase: GO499_03335.
8) 6-(Hydroxymethyl)-7,8-dihydropterin => 6-Hydroxymethyl-7,8-dihydropterin diphosphate. ATP + 6-(Hydroxymethyl)-7,8-dihydropterin <=> AMP + 6-Hydroxymethyl-7,8-dihydropterin diphosphate (R03503, EC 2.7.6.3). Catalysed by 2-amino-4-hydroxy-6-hydroxymethyldihydropteridine diphosphokinase: folK (GO499_18750).
9) From the product of step 7: 6-(Hydroxymethyl)-7,8-dihydropterin => Dihydropteroate. 6-(Hydroxymethyl)-7,8-dihydropterin + 4-Aminobenzoate <=> Dihydropteroate + H2O (R03066, EC 2.5.1.15). Catalysed by dihydropteroate synthase: folP (GO499_03345).
10) From the product of step 8: 6-Hydroxymethyl-7,8-dihydropterin diphosphate => Dihydropteroate. 6-Hydroxymethyl-7,8-dihydropterin diphosphate + 4-Aminobenzoate <=> Diphosphate + Dihydropteroate (R03067, EC 2.5.1.15). Catalysed by dihydropteroate synthase: folP.
11) Dihydropteroate => Dihydrofolate. ATP + Dihydropteroate + L-Glutamate <=> ADP + Orthophosphate + Dihydrofolate (R02237, EC 6.3.2.12, 6.3.2.17). Catalysed by dihydrofolate synthase / folylpolyglutamate synthase: GO499_17620.
12) Dihydrofolate <=> Tetrahydrofolate. Reaction R00936 or R00939. No gene is listed for this step.

Further reactions
* GTP => 2,5-Diamino-6-(5-phospho-D-ribosylamino)pyrimidin-4(3H)-one. GTP + 4 H2O <=> Formate + 2,5-Diamino-6-(5-phospho-D-ribosylamino)pyrimidin-4(3H)-one + 2 Orthophosphate (R00425, EC 3.5.4.25). Catalysed by GTP cyclohydrolase II: ribA (GO499_14930); 3,4-dihydroxy 2-butanone 4-phosphate synthase / GTP cyclohydrolase II: ribB (GO499_01185).
* 7,8-Dihydroneopterin => 7,8-Dihydroxanthopterin. 7,8-Dihydroneopterin + Oxygen <=> 7,8-Dihydroxanthopterin + Formate + Glycolaldehyde (R11037, EC 1.13.11.81). Catalysed by 7,8-dihydroneopterin aldolase/epimerase/oxygenase: GO499_03335.
* 7,8-Dihydroneopterin <=> 7,8-Dihydromonapterin (R11073, EC 5.1.99.8). Catalysed by 7,8-dihydroneopterin aldolase/epimerase/oxygenase: GO499_03335.
* Tetrahydrofolate <=> THF-L-glutamate. ATP + Tetrahydrofolate + L-Glutamate <=> ADP + Orthophosphate + THF-L-glutamate (R00942, EC 6.3.2.17). Catalysed by dihydrofolate synthase / folylpolyglutamate synthase: GO499_17620.
* 4a-Hydroxytetrahydrobiopterin => Dihydrobiopterin. 4a-Hydroxytetrahydrobiopterin <=> Dihydrobiopterin + H2O (R04734, EC 4.2.1.96). Catalysed by 4a-hydroxytetrahydrobiopterin dehydratase: GO499_15485.
* Molybdoenzyme molybdenum cofactor => Guanylyl molybdenum cofactor. Molybdoenzyme molybdenum cofactor + GTP <=> Guanylyl molybdenum cofactor + Diphosphate (R11581, EC 2.7.7.77). Catalysed by molybdenum cofactor guanylyltransferase: mobA (GO499_18330).
* THF-polyglutamate <=> THF-polyglutamate. ATP + THF-polyglutamate(n) + L-Glutamate <=> ADP + Orthophosphate + THF-polyglutamate(n+1) (R04241, EC 6.3.2.17). Catalysed by dihydrofolate synthase / folylpolyglutamate synthase: GO499_17620.

Other genes on the map
* GO499_02450: NTP transferase domain-containing protein

Modules complete in this genome
* Molybdenum cofactor biosynthesis, GTP => molybdenum cofactor (M00880)
